Oxidative phosphorylation in Bombus bifarius

Class: Energy metabolism. Proteins placed by automatic annotation (unreviewed entries).

Other members. Genes: LOC117210964 (A0A6P8MMV4), LOC117217016 (A0A6P8N201), LOC117214744 (A0A6P8NRV6)
